Pathway: Glycolysis / Gluconeogenesis - Aggregatibacter actinomycetemcomitans D11S-1
KEGG pathway aat00010
Organism: Aggregatibacter actinomycetemcomitans D11S-1 (Prokaryotes > Bacteria > other Gammaproteobacteria > Aggregatibacter)
Projected from a reference pathway through KEGG orthologs, so not all of it need apply to this organism.
Class: Metabolism > Carbohydrate metabolism

Glycolysis is the process of converting glucose into pyruvate and generating small amounts of ATP (energy) and NADH (reducing power). It is a central pathway that produces important precursor metabolites: six-carbon compounds of glucose-6P and fructose-6P and three-carbon compounds of glycerone-P, glyceraldehyde-3P, glycerate-3P, phosphoenolpyruvate, and pyruvate. Acetyl-CoA, another important precursor metabolite, is produced by oxidative decarboxylation of pyruvate. When the enzyme genes of this pathway are examined in completely sequenced genomes, the reaction steps of three-carbon compounds from glycerone-P to pyruvate form a conserved core module, which is found in almost all organisms and which sometimes contains operon structures in bacterial genomes. Gluconeogenesis is a synthesis pathway of glucose from noncarbohydrate precursors. It is essentially a reversal of glycolysis with minor variations of alternative paths.

[Gluconeogenesis, oxaloacetate => fructose-6P (module M00003, complete in this genome)]
1) Oxaloacetate => Phosphoenolpyruvate. ATP + Oxaloacetate <=> ADP + Phosphoenolpyruvate + CO2 (R00341, EC 4.1.1.49). Catalysed by phosphoenolpyruvate carboxykinase (ATP): D11S_0689.
2) Phosphoenolpyruvate <=> 2-Phospho-D-glycerate. 2-Phospho-D-glycerate <=> Phosphoenolpyruvate + H2O (R00658, EC 4.2.1.11). Catalysed by enolase 1/2/3: eno (D11S_0646).
3) 2-Phospho-D-glycerate <=> 3-Phospho-D-glycerate (R01518, EC 5.4.2.11). Catalysed by 2,3-bisphosphoglycerate-dependent phosphoglycerate mutase: gpmA (D11S_0142).
4) 3-Phospho-D-glycerate <=> 3-Phospho-D-glyceroyl phosphate. ATP + 3-Phospho-D-glycerate <=> ADP + 3-Phospho-D-glyceroyl phosphate (R01512, EC 2.7.2.3). Catalysed by phosphoglycerate kinase: D11S_0356.
5) 3-Phospho-D-glyceroyl phosphate <=> D-Glyceraldehyde 3-phosphate. D-Glyceraldehyde 3-phosphate + Orthophosphate + NAD+ <=> 3-Phospho-D-glyceroyl phosphate + NADH + H+ (R01061, EC 1.2.1.12). Catalysed by glyceraldehyde 3-phosphate dehydrogenase (phosphorylating): D11S_1462.
6) D-Glyceraldehyde 3-phosphate <=> Glycerone phosphate (R01015, EC 5.3.1.1). Catalysed by triosephosphate isomerase (TIM): D11S_2097.
7) Glycerone phosphate + D-Glyceraldehyde 3-phosphate <=> D-Fructose 1,6-bisphosphate. D-Fructose 1,6-bisphosphate <=> Glycerone phosphate + D-Glyceraldehyde 3-phosphate (R01068, EC 4.1.2.13). Catalysed by fructose-bisphosphate aldolase, class II: D11S_0357.
8) D-Fructose 1,6-bisphosphate => D-Fructose 6-phosphate. D-Fructose 1,6-bisphosphate + H2O <=> D-Fructose 6-phosphate + Orthophosphate (R00762, EC 3.1.3.11). Catalysed by fructose-1,6-bisphosphatase II: D11S_0310; fructose-1,6-bisphosphatase I: D11S_1911.

[Pyruvate oxidation, pyruvate => acetyl-CoA (module M00307, complete in this genome)]
1) Pyruvate + Thiamin diphosphate => 2-(alpha-Hydroxyethyl)thiamine diphosphate. Pyruvate + Thiamin diphosphate <=> 2-(alpha-Hydroxyethyl)thiamine diphosphate + CO2 (R00014, EC 1.2.4.1). Catalysed by pyruvate dehydrogenase E1 component: aceE (D11S_1236).
2) 2-(alpha-Hydroxyethyl)thiamine diphosphate + Enzyme N6-(lipoyl)lysine <=> [Dihydrolipoyllysine-residue acetyltransferase] S-acetyldihydrolipoyllysine + Thiamin diphosphate (R03270, EC 1.2.4.1). Catalysed by pyruvate dehydrogenase E1 component: aceE.
3) [Dihydrolipoyllysine-residue acetyltransferase] S-acetyldihydrolipoyllysine <=> Acetyl-CoA + Enzyme N6-(dihydrolipoyl)lysine. Acetyl-CoA + Enzyme N6-(dihydrolipoyl)lysine <=> CoA + [Dihydrolipoyllysine-residue acetyltransferase] S-acetyldihydrolipoyllysine (R02569, EC 2.3.1.12). Catalysed by pyruvate dehydrogenase E2 component (dihydrolipoyllysine-residue acetyltransferase): D11S_1237.
Alternative to steps 1-3: Pyruvate => Acetyl-CoA. Pyruvate + CoA + NAD+ <=> Acetyl-CoA + CO2 + NADH + H+ (R00209, EC 1.2.1.104). Catalysed by pyruvate dehydrogenase E1 component: aceE; dihydrolipoyl dehydrogenase: D11S_1238; pyruvate dehydrogenase E2 component (dihydrolipoyllysine-residue acetyltransferase): D11S_1237.
4) Enzyme N6-(dihydrolipoyl)lysine <=> Enzyme N6-(lipoyl)lysine. Enzyme N6-(dihydrolipoyl)lysine + NAD+ <=> Enzyme N6-(lipoyl)lysine + NADH + H+ (R07618, EC 1.8.1.4). Catalysed by dihydrolipoyl dehydrogenase: D11S_1238.

[Glycolysis (Embden-Meyerhof pathway), glucose => pyruvate (module M00001, partly present)]
1) alpha-D-Glucose => alpha-D-Glucose 6-phosphate. Reaction R01786 or R02189 or R09085. No gene is listed for this step.
2) alpha-D-Glucose 6-phosphate <=> D-Fructose 6-phosphate (R13199, EC 5.3.1.9). Catalysed by glucose-6-phosphate isomerase: D11S_0990.
3) D-Fructose 6-phosphate => D-Fructose 1,6-bisphosphate. ATP + D-Fructose 6-phosphate <=> ADP + D-Fructose 1,6-bisphosphate (R00756, EC 2.7.1.11). Catalysed by 6-phosphofructokinase 1: D11S_1956.
4) D-Fructose 1,6-bisphosphate <=> Glycerone phosphate + D-Glyceraldehyde 3-phosphate. Reaction R01068 (D11S_0357), as in step 7 of module M00003.
5) Glycerone phosphate <=> D-Glyceraldehyde 3-phosphate. Reaction R01015 (D11S_2097), as in step 6 of module M00003.
6) D-Glyceraldehyde 3-phosphate <=> 3-Phospho-D-glyceroyl phosphate. Reaction R01061 (D11S_1462), as in step 5 of module M00003.
7) 3-Phospho-D-glyceroyl phosphate <=> 3-Phospho-D-glycerate. Reaction R01512 (D11S_0356), as in step 4 of module M00003.
8) 3-Phospho-D-glycerate <=> 2-Phospho-D-glycerate. Reaction R01518 (gpmA), as in step 3 of module M00003.
9) 2-Phospho-D-glycerate <=> Phosphoenolpyruvate. Reaction R00658 (eno), as in step 2 of module M00003.
10) Phosphoenolpyruvate => Pyruvate. ATP + Pyruvate <=> ADP + Phosphoenolpyruvate (R00200, EC 2.7.1.40). Catalysed by pyruvate kinase: D11S_1390.

[Further reactions]
alpha-D-Glucose <=> beta-D-Glucose (R01602, EC 5.1.3.3). Catalysed by aldose 1-epimerase: galM (D11S_0853).
alpha-D-Glucose 6-phosphate <=> beta-D-Glucose 6-phosphate (R02739, EC 5.1.3.15, 5.3.1.9). Catalysed by glucose-6-phosphate 1-epimerase: D11S_1682; glucose-6-phosphate isomerase: D11S_0990.
alpha-D-Glucose 6-phosphate <=> beta-D-Fructose 6-phosphate (R02740, EC 5.3.1.9). Catalysed by glucose-6-phosphate isomerase: D11S_0990.
Ethanol <=> Acetaldehyde. Ethanol + NAD+ <=> Acetaldehyde + NADH + H+ (R00754, EC 1.1.1.1). Catalysed by S-(hydroxymethyl)glutathione dehydrogenase / alcohol dehydrogenase: D11S_0481; acetaldehyde dehydrogenase / alcohol dehydrogenase: D11S_1811.
D-Glucose => alpha-D-Glucose 6-phosphate. Protein N(pi)-phospho-L-histidine + D-Glucose <=> Protein histidine + alpha-D-Glucose 6-phosphate (R02738, EC 2.7.1.199). Catalysed by sugar PTS system EIIA component: D11S_0975; glucose PTS system EIICB or EIICBA component: D11S_1163.
Salicin => Salicin 6-phosphate. Protein N(pi)-phospho-L-histidine + Salicin <=> Protein histidine + Salicin 6-phosphate (R04394, EC 2.7.1.-). Catalysed by sugar PTS system EIIA component: D11S_0975.
Arbutin => Arbutin 6-phosphate. Protein N(pi)-phospho-L-histidine + Arbutin <=> Protein histidine + Arbutin 6-phosphate (R05132, EC 2.7.1.-). Catalysed by sugar PTS system EIIA component: D11S_0975.

[Compounds on the reference map, across all species]
Pyruvate; Acetyl-CoA; D-Glucose; Acetate; Oxaloacetate; Thiamin diphosphate; Phosphoenolpyruvate; Acetaldehyde; D-Fructose 6-phosphate; D-Glucose 1-phosphate; Glycerone phosphate; D-Glyceraldehyde 3-phosphate; (S)-Lactate; 3-Phospho-D-glycerate; beta-D-Glucose; 3-Phospho-D-glyceroyl phosphate; alpha-D-Glucose; D-Fructose 1,6-bisphosphate; Ethanol; 2-Phospho-D-glycerate; alpha-D-Glucose 6-phosphate; 2,3-Bisphospho-D-glycerate; beta-D-Glucose 6-phosphate; Salicin; 2-(alpha-Hydroxyethyl)thiamine diphosphate; Arbutin; Arbutin 6-phosphate; Salicin 6-phosphate; Enzyme N6-(lipoyl)lysine; Enzyme N6-(dihydrolipoyl)lysine; [Dihydrolipoyllysine-residue acetyltransferase] S-acetyldihydrolipoyllysine

[Modules complete in this genome]
Glycolysis, core module involving three-carbon compounds (M00002)
Gluconeogenesis, oxaloacetate => fructose-6P (M00003)
Pyruvate oxidation, pyruvate => acetyl-CoA (M00307)

[Related pathways]
Citrate cycle (TCA cycle); Pentose phosphate pathway; Starch and sucrose metabolism; Pyruvate metabolism; Propanoate metabolism; Carbon fixation by Calvin cycle
